EMBL GEMs Acetobacter aceti TMW2 1153: Cofactor and Prosthetic Group Biosynthesis
Organism: Acetobacter aceti TMW2 1153
131 reactions and 107 genes.
The model file names no subsystems; reactions are grouped by the subsystem or pathway that their identifiers have in BiGG, VMH, KEGG or MetaCyc, so a group may be only a fragment of its pathway.

reaction | equation | compartment | EC | gene rule | PMID
ADCS: 4-amino-4-deoxychorismate synthase | Chorismate + L-Glutamine => 4-amino-4-deoxychorismate + L-Glutamate | cytosol | 2.6.1.85 | WP_077811703.1 and WP_077814300.1 | -
ADCL: 4-aminobenzoate synthase | 4-amino-4-deoxychorismate => 4-Aminobenzoate + H+ + Pyruvate | cytosol | 4.1.3.38 | WP_077811704.1 or WP_077814303.1 | -
DHPS2: Dihydropteroate synthase | 4-Aminobenzoate + 6-hydroxymethyl-dihydropterin pyrophosphate => Dihydropteroate + Diphosphate | cytosol | 2.5.1.15 | WP_077812918.1 | -
DHFS: Dihydrofolate synthase | ATP + Dihydropteroate + L-Glutamate => ADP + 7,8-Dihydrofolate + H+ + Phosphate | cytosol | 6.3.2.17 | WP_077811691.1 or WP_077812918.1 | -
DHFR: Dihydrofolate reductase | 7,8-Dihydrofolate + H+ + Nicotinamide adenine dinucleotide phosphate - reduced <=> Nicotinamide adenine dinucleotide phosphate + 5,6,7,8-Tetrahydrofolate | cytosol | 1.5.1.3 | - | -
GLUCYS: Gamma-glutamylcysteine synthetase | ATP + L-Cysteine + L-Glutamate => ADP + Gamma-L-Glutamyl-L-cysteine + H+ + Phosphate | cytosol | 6.3.2.2 | - | -
GTHS: Glutathione synthetase | ATP + Gamma-L-Glutamyl-L-cysteine + Glycine => ADP + Reduced glutathione + H+ + Phosphate | cytosol | 6.3.2.3 | WP_077813415.1 | -
FALGTHLs: Formaldehyde glutathione ligase (spontaneous) | Formaldehyde + Reduced glutathione <=> Hydroxymethylglutathione | cytosol | 4.4.1.22 | none (spontaneous) | -
FALDH2: Formaldehyde dehydrogenase | Hydroxymethylglutathione + Nicotinamide adenine dinucleotide <=> S-Formylglutathione + H+ + Nicotinamide adenine dinucleotide - reduced | cytosol | 1.1.1, 1.1.1.284 | WP_077812200.1 | -
SFGTHi: S-Formylglutathione hydralase | S-Formylglutathione + H2O => Formate + Reduced glutathione + H+ | cytosol | 3.1.2.12 | WP_077812201.1 | -
GTHOr: Glutathione oxidoreductase | Oxidized glutathione + H+ + Nicotinamide adenine dinucleotide phosphate - reduced <=> 2 Reduced glutathione + Nicotinamide adenine dinucleotide phosphate | cytosol | 1.8.1.7 | WP_077812150.1 | -
GLUTRS: Glutamyl-tRNA synthetase | ATP + L-Glutamate + TRNA (Glu) => AMP + L-Glutamyl-tRNA(Glu) + Diphosphate | cytosol | 6.1.1.24 | WP_077812785.1 or WP_077812990.1 or WP_077813055.1 | -
GLUTRR: Glutamyl-tRNA reductase | L-Glutamyl-tRNA(Glu) + H+ + Nicotinamide adenine dinucleotide phosphate - reduced => L-Glutamate 1-semialdehyde + Nicotinamide adenine dinucleotide phosphate + TRNA (Glu) | cytosol | 1.2.1.70 | - | -
G1SAT: Glutamate-1-semialdehyde aminotransferase | L-Glutamate 1-semialdehyde <=> 5-Amino-4-oxopentanoate | cytosol | 5.4.3.8 | - | -
PPBNGS: Porphobilinogen synthase | 2 5-Amino-4-oxopentanoate => H+ + 2 H2O + Porphobilinogen | cytosol | 4.2.1.24 | WP_077813207.1 | -
HMBS: Hydroxymethylbilane synthase | H2O + 4 Porphobilinogen => Hydroxymethylbilane + 4 Ammonium | cytosol | 4.3.1.8 | - | -
UPP3S: Uroporphyrinogen-III synthase | Hydroxymethylbilane => H2O + Uroporphyrinogen III | cytosol | 4.2.1.75 | - | -
UPP3MT: Uroporphyrinogen methyltransferase | 2 S-Adenosyl-L-methionine + Uroporphyrinogen III => 2 S-Adenosyl-L-homocysteine + Dihydrosirohydrochlorin + H+ | cytosol | 2.1.1.107 | WP_077812607.1 | -
SHCHD2: Sirohydrochlorin dehydrogenase (NAD) | Dihydrosirohydrochlorin + Nicotinamide adenine dinucleotide => H+ + Nicotinamide adenine dinucleotide - reduced + Sirohydrochlorin | cytosol | 1.3.1.76 | WP_077812607.1 | -
SHCHF: Sirohydrochlorin ferrochelatase | Fe2+ + Sirohydrochlorin => 3 H+ + Siroheme | cytosol | 4.99.1.4 | WP_077812607.1 | -
UPPDC1: Uroporphyrinogen decarboxylase (uroporphyrinogen III) | 4 H+ + Uroporphyrinogen III => 4 CO2 + Coproporphyrinogen III | cytosol | 4.1.1.37 | WP_077814037.1 | -
CPPPGO: Coproporphyrinogen oxidase (O2 required) | Coproporphyrinogen III + 2 H+ + O2 => 2 CO2 + 2 H2O + Protoporphyrinogen IX | cytosol | 1.3.3.3 | WP_077814145.1 | -
PPPGO: Protoporphyrinogen oxidase (aerobic) | 1.5 O2 + Protoporphyrinogen IX => 3 H2O + Protoporphyrin | cytosol | 1.3.3.4 | WP_077814039.1 | -
FCLT: Ferrochelatase | Fe2+ + Protoporphyrin => 2 H+ + Protoheme | cytosol | 4.99.1.1 | WP_077811549.1 | -
HEMEOS: Heme O synthase | Farnesyl diphosphate + H2O + Protoheme => Heme O + Diphosphate | cytosol | 2.5.1.- | WP_077813412.1 | -
CPPPGO2: Oxygen Independent coproporphyrinogen-III oxidase | 2 S-Adenosyl-L-methionine + Coproporphyrinogen III => 2 CO2 + 2 5'-Deoxyadenosine + 2 L-Methionine + Protoporphyrinogen IX | cytosol | 1.3.99.22 | WP_077813172.1 | -
5DOAN: 5'-deoxyadenosine nuclosidase | 5'-Deoxyadenosine + H2O => 5'-deoxyribose + Adenine | cytosol | - | - | -
OHPBAT: O-Phospho-4-hydroxy-L-threonine:2-oxoglutarate aminotransferase | L-Glutamate + 2-Oxo-3-hydroxy-4-phosphobutanoate <=> 2-Oxoglutarate + O-Phospho-4-hydroxy-L-threonine | cytosol | 2.6.1.52 | - | -
4HTHRS: 4-Hydroxy-L-threonine synthase | H2O + O-Phospho-4-hydroxy-L-threonine => 4-Hydroxy-L-threonine + Phosphate | cytosol | 4.2.3.1 | WP_077811744.1 | -
PDX5PS: Pyridoxine 5'-phosphate synthase | 1-deoxy-D-xylulose 5-phosphate + Nicotinamide adenine dinucleotide + O-Phospho-4-hydroxy-L-threonine => CO2 + H+ + 2 H2O + Nicotinamide adenine dinucleotide - reduced + Pyridoxine 5'-phosphate + Phosphate | cytosol | - | WP_077812306.1 and WP_077812307.1 | -
PDX5POi: Pyridoxine 5'-phosphate oxidase | O2 + Pyridoxine 5'-phosphate => Hydrogen peroxide + Pyridoxal 5'-phosphate | cytosol | 1.4.3.5 | WP_077812357.1 or WP_077813312.1 | -
ALATA_D2: D-alanine transaminase | D-Alanine + Pyridoxal 5'-phosphate => Pyridoxamine 5'-phosphate + Pyruvate | cytosol | - | WP_077813701.1 | -
HYPOE: Hypothetical enyme | H2O + Pyridoxamine 5'-phosphate => Phosphate + Pyridoxamine | cytosol | 3.1.3.74 | - | -
PYAM5PO: Pyridoxamine 5'-phosphate oxidase | H2O + O2 + Pyridoxamine 5'-phosphate => Hydrogen peroxide + Ammonium + Pyridoxal 5'-phosphate | cytosol | 1.4.3.5 | WP_077812357.1 or WP_077813312.1 | -
ALATA_L2: Alanine transaminase | L-Alanine + Pyridoxal 5'-phosphate => Pyridoxamine 5'-phosphate + Pyruvate | cytosol | - | WP_077813701.1 | -
PYDXPP: Pyridoxal 5-phosphate phosphatase | H2O + Pyridoxal 5'-phosphate => Phosphate + Pyridoxal | cytosol | 3.1.3.74 | WP_077813384.1 | -
PYDXK: Pyridoxal kinase | ATP + Pyridoxal => ADP + H+ + Pyridoxal 5'-phosphate | cytosol | 2.7.1.35 | - | -
PDXPP: Pyridoxine 5-phosphate phosphatase | H2O + Pyridoxine 5'-phosphate => Phosphate + Pyridoxine | cytosol | 3.1.3.74 | WP_077813384.1 | -
AMMQLT8: S-adenosylmethione:2-demthylmenaquinole methyltransferase (menaquinone 8) | 2-Demethylmenaquinol 8 + S-Adenosyl-L-methionine => S-Adenosyl-L-homocysteine + H+ + Menaquinol 8 | cytosol | 2.1.1.163 | WP_077813043.1 | -
AMPMS: 4-amino-2-methyl-5-phosphomethylpyrimidine synthetase | 5-amino-1-(5-phospho-D-ribosyl)imidazole + H2O => 4-Amino-2-methyl-5-phosphomethylpyrimidine + 2 Formate + 4 H+ | cytosol | - | WP_077814025.1 | -
PMPK: Phosphomethylpyrimidine kinase | 4-Amino-2-methyl-5-phosphomethylpyrimidine + ATP => 2-Methyl-4-amino-5-hydroxymethylpyrimidine diphosphate + ADP | cytosol | 2.7.4.7 | WP_077811649.1 | -
TMPPP: Thiamine-phosphate diphosphorylase | 2-Methyl-4-amino-5-hydroxymethylpyrimidine diphosphate + 4-Methyl-5-(2-phosphoethyl)-thiazole + H+ => Diphosphate + Thiamin monophosphate | cytosol | 2.5.1.3 | WP_077811649.1 or WP_077813001.1 | -
TMPK: Thiamine-phosphate kinase | ATP + Thiamin monophosphate => ADP + Thiamine diphosphate | cytosol | 2.7.4.16 | WP_077812292.1 | -
AMPMS2: 4-amino-2-methyl-5-phosphomethylpyrimidine synthetase | 5-amino-1-(5-phospho-D-ribosyl)imidazole + H2O + Nicotinamide adenine dinucleotide => 4-Amino-2-methyl-5-phosphomethylpyrimidine + 2 Formate + 3 H+ + Nicotinamide adenine dinucleotide - reduced | cytosol | - | WP_077814025.1 | -
ASP1DC: Aspartate 1-decarboxylase | L-Aspartate + H+ => Beta-Alanine + CO2 | cytosol | 4.1.1.15 | WP_077812858.1 | -
PANTS: Pantothenate synthase | Beta-Alanine + ATP + (R)-Pantoate => AMP + H+ + (R)-Pantothenate + Diphosphate | cytosol | 6.3.2.1 | WP_077812253.1 or WP_077812699.1 | -
PNTK: Pantothenate kinase | ATP + (R)-Pantothenate => D-4'-Phosphopantothenate + ADP + H+ | cytosol | 2.7.1.33 | WP_077813295.1 | -
PPNCL2: Phosphopantothenate-cysteine ligase | D-4'-Phosphopantothenate + CTP + L-Cysteine => N-((R)-4-Phosphopantothenoyl)-L-cysteine + CMP + H+ + Diphosphate | cytosol | 6.3.2.5 | WP_077813044.1 | -
PPCDC: Phosphopantothenoylcysteine decarboxylase | N-((R)-4-Phosphopantothenoyl)-L-cysteine + H+ => CO2 + Pantetheine 4'-phosphate | cytosol | 4.1.1.36 | WP_077813044.1 | -
PTPATi: Pantetheine-phosphate adenylyltransferase | ATP + H+ + Pantetheine 4'-phosphate => Dephospho-CoA + Diphosphate | cytosol | 2.7.7.3 | WP_077813514.1 | -
DPCOAK: Dephospho-CoA kinase | ATP + Dephospho-CoA => ADP + Coenzyme A + H+ | cytosol | 2.7.1.24 | WP_077812726.1 | -
ASPO3: L-aspartate oxidase | L-Aspartate + Ubiquinone-8 => H+ + Iminoaspartate + Ubiquinol-8 | cytosol | - | WP_077812878.1 | -
QULNS: Quinolinate synthase | Dihydroxyacetone phosphate + Iminoaspartate => 2 H2O + Phosphate + Quinolinate | cytosol | 2.5.1.72 | WP_077814282.1 | -
NNDPR: Nicotinate-nucleotide diphosphorylase (carboxylating) | 2 H+ + 5-Phospho-alpha-D-ribose 1-diphosphate + Quinolinate => CO2 + Nicotinate D-ribonucleotide + Diphosphate | cytosol | 2.4.2.19 | WP_077812452.1 | -
ASPO5: L-aspartate oxidase | L-Aspartate + Fumarate => H+ + Iminoaspartate + Succinate | cytosol | 1.5.99 | WP_077812878.1 | -
ASPO6: L-aspartate oxidase | L-Aspartate + O2 => H+ + Hydrogen peroxide + Iminoaspartate | cytosol | 1.4.3.16 | WP_077812878.1 | -
BTS2: Biotin synthase (ala-L producing) | L-Cysteine + Dethiobiotin => L-Alanine + Biotin + 2 H+ | cytosol | - | WP_077812483.1 | -
BTS3r: Biotin synthase | Dethiobiotin + 2 Sulfur <=> Biotin + Hydrogen sulfide | cytosol | 2.8.1.6 | - | -
BTS4: Biotin synthase | S-Adenosyl-L-methionine + Dethiobiotin + Sulfur => Biotin + 5'-Deoxyadenosine + H+ + L-Methionine | cytosol | 2.8.1.6 | WP_077812483.1 | -
CPMPS: Cyclic pyranopterin monophosphate synthase | GTP + H2O => Cyclic pyranopterin monophosphate + Diphosphate | cytosol | 4.1.99.18 | WP_077812496.1 and WP_077813194.1 | -
MPTS: Molybdopterin synthase | Cyclic pyranopterin monophosphate + Cu2+ + 2 MoaD Protein with thiocarboxylate => 5 H+ + 2 MoaD Protein with carboxylate + Molybdopterin | cytosol | - | WP_077813627.1 and WP_077813628.1 | -
MPTSS: Molybdopterin synthase sulfurylase | ATP + H+ + MoaD Protein with carboxylate => MoaD Protein with bound AMP + Diphosphate | cytosol | - | - | -
MOADSUx: MoaD sulfuration (nadh, assumed) | IscS with bound sulfur + MoaD Protein with bound AMP + Nicotinamide adenine dinucleotide - reduced => AMP + IscS sulfur acceptor protein + MoaD Protein with thiocarboxylate + Nicotinamide adenine dinucleotide | cytosol | - | WP_077813628.1 and WP_077814026.1 | -
ICYSDS: ISC Cysteine desulfuration | L-Cysteine + IscS sulfur acceptor protein => L-Alanine + IscS with bound sulfur | cytosol | - | WP_077813088.1 or WP_077814026.1 | -
I2FE2SR: ISC [2Fe-2S] regeneration | [2Fe-1S] desulfurated iron-sulfur cluster + IscS with bound sulfur + IscU scaffold protein => 4 H+ + IscS sulfur acceptor protein + IscU with bound [2Fe-2S] cluster | cytosol | - | (WP_077811800.1 and WP_077814026.1) or (WP_077813088.1 and WP_077814541.1) | -
I2FE2SS2: ISC [2Fe-2S] Synthesis II | Flavin adenine dinucleotide reduced + 2 Fe2+ + 2 IscS with bound sulfur + IscU with bound [2Fe-2S] cluster => Flavin adenine dinucleotide oxidized + 6 H+ + 2 IscS sulfur acceptor protein + IscU with two bound [2Fe-2S] clusters | cytosol | - | WP_077813088.1 and WP_077814541.1 | -
I4FE4SR: ISC [4Fe-4S] Reduction | Flavin adenine dinucleotide reduced + 2 H+ + IscU with two bound [2Fe-2S] clusters => Flavin adenine dinucleotide oxidized + IscU with bound [4Fe-4S] cluster | cytosol | - | WP_077811800.1 or (WP_077813088.1 and WP_077814541.1) | -
I4FE4ST: ISC [4Fe-4S] Transfer | 4 H+ + IscU with bound [4Fe-4S] cluster => [4Fe-4S] iron-sulfur cluster + IscU scaffold protein | cytosol | - | (WP_077811800.1 and WP_077811802.1) or (WP_077813088.1 and WP_077814541.1) | -
LIPOS: Lipoate synthase | [4Fe-4S] iron-sulfur cluster + 2 S-Adenosyl-L-methionine + H+ + Nicotinamide adenine dinucleotide + Octanoate (protein bound) => [2Fe-2S] iron-sulfur cluster + 2 5'-Deoxyadenosine + 2 Fe2+ + Lipoate (protein bound) + 2 L-Methionine + Nicotinamide adenine dinucleotide - reduced | cytosol | - | WP_077812601.1 | -
BTS5: Biotin synthase | [2Fe-2S] iron-sulfur cluster + S-Adenosyl-L-methionine + Dethiobiotin => [2Fe-1S] desulfurated iron-sulfur cluster + Biotin + 5'-Deoxyadenosine + H+ + L-Methionine | cytosol | - | WP_077812483.1 | -
S2FE2SR: SUF [2Fe-2S] regeneration | [2Fe-1S] desulfurated iron-sulfur cluster + ATP + H2O + SufBCD scaffold complex + SufSE with bound sulfur => ADP + 5 H+ + Phosphate + SufBCD with bound [2Fe-2S] cluster + SufSE sulfur acceptor complex | cytosol | - | WP_077811797.1 and WP_077811798.1 and WP_077811799.1 and WP_077813106.1 and WP_077814193.1 | -
S2FE2ST: SUF [2Fe-2S] Transfer | 4 H+ + SufBCD with bound [2Fe-2S] cluster => [2Fe-2S] iron-sulfur cluster + SufBCD scaffold complex | cytosol | - | - | -
SCYSDS: SUF Cysteine desulfuration | L-Cysteine + SufSE sulfur acceptor complex => L-Alanine + SufSE with bound sulfur | cytosol | - | WP_077811799.1 and WP_077813106.1 | -
I2FE2ST: ISC [2Fe-2S] Transfer | 4 H+ + IscU with bound [2Fe-2S] cluster => [2Fe-2S] iron-sulfur cluster + IscU scaffold protein | cytosol | - | (WP_077811800.1 and WP_077811802.1) or (WP_077813088.1 and WP_077814541.1) | -
MPTAT: Molybdopterin adenylyltransferase | ATP + H+ + Molybdopterin => Adenylated molybdopterin + Diphosphate | cytosol | 2.7.7.75 | WP_077812137.1 | -
BMOCOS: Bis-molybdenum cofactor synthase | Molybdenum cofactor + Adenylated molybdopterin => AMP + Bis-molybdenum cofactor + Cu2+ | cytosol | - | WP_077811694.1 | -
BMOGDS1: Bis-molybdopterin guanine dinucleotide synthase (single GDP) | Bis-molybdenum cofactor + GTP + H+ => Bis-molybdopterin mono-guanine dinucleotide + Diphosphate | cytosol | - | WP_077813034.1 | -
BMOGDS2: Bis-molybdopterin guanine dinucleotide synthase | Bis-molybdopterin mono-guanine dinucleotide + GTP + H+ => Bis-molybdopterin guanine dinucleotide + Diphosphate | cytosol | - | WP_077813034.1 | -
MOCOS: Molybdenum cofactor synthase | 2 H+ + Molybdate + Adenylated molybdopterin => AMP + Cu2+ + H2O + Molybdenum cofactor | cytosol | - | WP_077811694.1 | -
DB4PS: 3,4-Dihydroxy-2-butanone-4-phosphate synthase | D-Ribulose 5-phosphate => 3,4-dihydroxy-2-butanone 4-phosphate + Formate + H+ | cytosol | 4.1.99.12 | WP_077814206.1 | -
RBFSa: Riboflavin synthase | 4-(1-D-Ribitylamino)-5-aminouracil + 3,4-dihydroxy-2-butanone 4-phosphate => 6,7-Dimethyl-8-(1-D-ribityl)lumazine + 2 H2O + Phosphate | cytosol | 2.5.1.78 | WP_077811913.1 | -
RBFSb: Riboflavin synthase | 2 6,7-Dimethyl-8-(1-D-ribityl)lumazine => 4-(1-D-Ribitylamino)-5-aminouracil + Riboflavin | cytosol | 2.5.1.9 | WP_077811912.1 or WP_077811913.1 | -
FLVR: Flavin reductase | H+ + Nicotinamide adenine dinucleotide phosphate - reduced + Riboflavin => Nicotinamide adenine dinucleotide phosphate + Reduced riboflavin | cytosol | 1.5.1.41 | WP_077813879.1 | -
RBFK: Riboflavin kinase | ATP + Riboflavin => ADP + FMN + H+ | cytosol | 2.7.1.26 | WP_077811567.1 or WP_077814302.1 | -
FMNAT: FMN adenylyltransferase | ATP + FMN + H+ => Flavin adenine dinucleotide oxidized + Diphosphate | cytosol | 2.7.7.2 | WP_077811567.1 | -
FMNRx: FMN reductase | FMN + H+ + Nicotinamide adenine dinucleotide - reduced => Reduced FMN + Nicotinamide adenine dinucleotide | cytosol | 1.5.1.42 | WP_077813149.1 or WP_077814273.1 | -
FMNRx2: FMN reductase | FMN + H+ + Nicotinamide adenine dinucleotide phosphate - reduced => Reduced FMN + Nicotinamide adenine dinucleotide phosphate | cytosol | 1.5.1.39 | WP_077813149.1 | -
DHNCOAS: 1,4-dihydroxy-2-napthoyl-CoA synthase | H+ + O-Succinylbenzoyl-CoA => 1,4-dihydroxy-2-napthoyl-CoA + H2O | cytosol | - | - | -
DHNCOAT: 1,4-dihydroxy-2-napthoyl-CoA thioesterase | 1,4-dihydroxy-2-napthoyl-CoA + H2O => Coenzyme A + 1,4-Dihydroxy-2-naphthoate + H+ | cytosol | - | WP_077812924.1 | -
DHNAOT: 1,4-dihydroxy-2-naphthoate octaprenyltransferase | 1,4-Dihydroxy-2-naphthoate + All-trans-Octaprenyl diphosphate => 2-Demethylmenaquinone 8 + CO2 + H+ + Diphosphate | cytosol | - | - | -
AMMQT8_2: S-adenosylmethione:2-demethylmenaquinone methyltransferase | 2-Demethylmenaquinone 8 + S-Adenosyl-L-methionine => S-Adenosyl-L-homocysteine + H+ + Menaquinone 8 | cytosol | - | WP_077813043.1 | -
ASPO4: L-aspartate oxidase | L-Aspartate + Menaquinone 8 => H+ + Iminoaspartate + Menaquinol 8 | cytosol | - | WP_077812878.1 | -
DXYLK: 1-Deoxy-D-xylulose kinase | ATP + 1-deoxy-D-xylulose => ADP + 1-deoxy-D-xylulose 5-phosphate + H+ | cytosol | 2.7.1 | - | -
DXPRIi: 1-deoxy-D-xylulose reductoisomerase | 1-deoxy-D-xylulose 5-phosphate + H+ + Nicotinamide adenine dinucleotide phosphate - reduced => 2-C-methyl-D-erythritol 4-phosphate + Nicotinamide adenine dinucleotide phosphate | cytosol | 1.1.1.267 | WP_077813471.1 | -
MEPCT: 2-C-methyl-D-erythritol 4-phosphate cytidylyltransferase | 2-C-methyl-D-erythritol 4-phosphate + CTP + H+ => 4-(cytidine 5'-diphospho)-2-C-methyl-D-erythritol + Diphosphate | cytosol | 2.7.7.60 | - | -
CDPMEK: 4-(cytidine 5'-diphospho)-2-C-methyl-D-erythritol kinase | 4-(cytidine 5'-diphospho)-2-C-methyl-D-erythritol + ATP => 2-phospho-4-(cytidine 5'-diphospho)-2-C-methyl-D-erythritol + ADP + H+ | cytosol | 2.7.1.148 | WP_077811765.1 | -
MECDPS: 2-C-methyl-D-erythritol 2,4-cyclodiphosphate synthase | 2-phospho-4-(cytidine 5'-diphospho)-2-C-methyl-D-erythritol => 2-C-methyl-D-erythritol 2,4-cyclodiphosphate + CMP | cytosol | 4.6.1.12 | WP_077814459.1 | -
MECDPDH2: 2C-methyl-D-erythritol 2,4 cyclodiphosphate dehydratase | 2-C-methyl-D-erythritol 2,4-cyclodiphosphate + Nicotinamide adenine dinucleotide - reduced => 1-hydroxy-2-methyl-2-(E)-butenyl 4-diphosphate + H2O + Nicotinamide adenine dinucleotide | cytosol | - | WP_077811710.1 or WP_077812330.1 | -
DMPPS: 1-hydroxy-2-methyl-2-(E)-butenyl 4-diphosphate reductase (dmpp) | H+ + 1-hydroxy-2-methyl-2-(E)-butenyl 4-diphosphate + Nicotinamide adenine dinucleotide - reduced => Dimethylallyl diphosphate + H2O + Nicotinamide adenine dinucleotide | cytosol | 1.17.1.2 | WP_077812676.1 or WP_077813336.1 | -
DMATT: Dimethylallyltranstransferase | Dimethylallyl diphosphate + Isopentenyl diphosphate => Geranyl diphosphate + Diphosphate | cytosol | 2.5.1.1 | WP_077812945.1 or WP_077814451.1 | -
GRTT: Geranyltranstransferase | Geranyl diphosphate + Isopentenyl diphosphate => Farnesyl diphosphate + Diphosphate | cytosol | 2.5.1.10 | WP_077812945.1 or WP_077813394.1 or WP_077814451.1 | -
OCTDPS: Octaprenyl pyrophosphate synthase | Farnesyl diphosphate + 5 Isopentenyl diphosphate => All-trans-Octaprenyl diphosphate + 5 Diphosphate | cytosol | 2.5.1.90 | WP_077812945.1 | -
UDCPDPS: Undecaprenyl diphosphate synthase | Farnesyl diphosphate + 8 Isopentenyl diphosphate => 8 Diphosphate + Undecaprenyl diphosphate | cytosol | 2.5.1, 2.5.1.31, 2.5.1. | WP_077813472.1 | -
IPDPS: 1-hydroxy-2-methyl-2-(E)-butenyl 4-diphosphate reductase (ipdp) | H+ + 1-hydroxy-2-methyl-2-(E)-butenyl 4-diphosphate + Nicotinamide adenine dinucleotide - reduced => H2O + Isopentenyl diphosphate + Nicotinamide adenine dinucleotide | cytosol | 1.17.1.2 | WP_077812676.1 or WP_077813336.1 | -
THZPSN: Thiazole phosphate synthesis | ATP + L-Cysteine + 1-deoxy-D-xylulose 5-phosphate + L-Tyrosine => 4-Methyl-5-(2-phosphoethyl)-thiazole + L-Alanine + AMP + CO2 + H+ + H2O + Diphosphate + 4-Hydroxy-benzyl alcohol | cytosol | - | WP_077812292.1 or WP_077813000.1 | -
E4PD: Erythrose 4-phosphate dehydrogenase | D-Erythrose 4-phosphate + H2O + Nicotinamide adenine dinucleotide <=> 4-Phospho-D-erythronate + 2 H+ + Nicotinamide adenine dinucleotide - reduced | cytosol | 1.2.1.72 | WP_077811788.1 | -
PERD: Erythronate 4-phosphate (4per) dehydrogenase | 4-Phospho-D-erythronate + Nicotinamide adenine dinucleotide <=> H+ + Nicotinamide adenine dinucleotide - reduced + 2-Oxo-3-hydroxy-4-phosphobutanoate | cytosol | 1.1.1.290 | - | -
FADRx: FAD reductase | Flavin adenine dinucleotide oxidized + H+ + Nicotinamide adenine dinucleotide - reduced => Flavin adenine dinucleotide reduced + Nicotinamide adenine dinucleotide | cytosol | 1.5.1.45 | WP_077813980.1 | -
GDPDPK: GDP diphosphokinase | ATP + GDP => AMP + H+ + Guanosine 3',5'-bis(diphosphate) | cytosol | 2.7.6.5 | WP_077813479.1 | -
PPGPPDP: Guanosine-3',5'-bis(diphosphate) 3'-diphosphatase | H2O + Guanosine 3',5'-bis(diphosphate) => GDP + Diphosphate | cytosol | 3.1.7.2 | WP_077813479.1 | -
GTHRDHpp: Glutathione hydralase (periplasmic) | Reduced glutathione + H2O => Cys-Gly + L-Glutamate | periplasm | 3.4.19, 3.4.19.13 | WP_077813097.1 or WP_077813334.1 | -
GTPCI: GTP cyclohydrolase I | GTP + H2O => 2-Amino-4-hydroxy-6-(erythro-1,2,3-trihydroxypropyl)dihydropteridine triphosphate + Formate + H+ | cytosol | 3.5.4.16 | WP_077812976.1 or WP_077813645.1 | -
DNTPPA: Dihydroneopterin triphosphate pyrophosphatase | 2-Amino-4-hydroxy-6-(erythro-1,2,3-trihydroxypropyl)dihydropteridine triphosphate + H2O => Dihydroneopterin monophosphate + H+ + Diphosphate | cytosol | 3.6.1.67 | WP_077812794.1 or WP_077813224.1 or WP_077813667.1 or WP_077813988.1 or WP_077814338.1 | -
DNMPPA: Dihydroneopterin monophosphate dephosphorylase | Dihydroneopterin monophosphate + H2O => Dihydroneopterin + Phosphate | cytosol | 3.6.1.- | WP_077812794.1 or WP_077813224.1 or WP_077813396.1 or WP_077813988.1 | -
DHNPA2r: Dihydroneopterin aldolase reversible | Dihydroneopterin <=> 6-hydroxymethyl dihydropterin + Glycolaldehyde | cytosol | 4.1.2.25 | - | -
HPPK2: 6-hydroxymethyl-dihydropterin pyrophosphokinase | 6-hydroxymethyl dihydropterin + ATP => 6-hydroxymethyl-dihydropterin pyrophosphate + AMP + H+ | cytosol | 2.7.6.3 | WP_077813481.1 | -
GTPCII2: GTP cyclohydrolase II (25drapp) | GTP + 3 H2O => 2,5-Diamino-6-(ribosylamino)-4-(3H)-pyrimidinone 5'-phosphate + Formate + 2 H+ + Diphosphate | cytosol | 3.5.4.25 | WP_077814206.1 | -
DHPPDA2: Diaminohydroxyphosphoribosylaminopryrimidine deaminase (25drapp) | 2,5-Diamino-6-(ribosylamino)-4-(3H)-pyrimidinone 5'-phosphate + H+ + H2O => 5-Amino-6-(5'-phosphoribosylamino)uracil + Ammonium | cytosol | 3.5.4.26 | WP_077811911.1 | -
APRAUR: 5-amino-6-(5-phosphoribosylamino)uracil reductase | 5-Amino-6-(5'-phosphoribosylamino)uracil + H+ + Nicotinamide adenine dinucleotide phosphate - reduced => 5-Amino-6-(5'-phosphoribitylamino)uracil + Nicotinamide adenine dinucleotide phosphate | cytosol | 1.1.1.193 | WP_077811911.1 | -
PMDPHT: Pyrimidine phosphatase | 5-Amino-6-(5'-phosphoribitylamino)uracil + H2O => 4-(1-D-Ribitylamino)-5-aminouracil + Phosphate | cytosol | 3.1.3.- | - | -
GTPDPK: GTP diphosphokinase | ATP + GTP => AMP + Guanosine 3'-diphosphate 5'-triphosphate + H+ | cytosol | 2.7.6.5 | WP_077813479.1 | -
GDPTPDP: Guanosine 3'-diphosphate 5'-triphosphate 3'-diphosphatase | Guanosine 3'-diphosphate 5'-triphosphate + H2O => GTP + Diphosphate | cytosol | 3.1.7.2 | WP_077813479.1 | -
HMPK1: Hydroxymethylpyrimidine kinase (ATP) | 4-Amino-5-hydroxymethyl-2-methylpyrimidine + ATP => 4-Amino-2-methyl-5-phosphomethylpyrimidine + ADP + H+ | cytosol | 2.7.1.49 | WP_077811649.1 | -
LIPOCT: Lipoyl(octanoyl) transferase | H+ + Octanoyl-ACP (n-C8:0ACP) => Acyl carrier protein + Octanoate (protein bound) | cytosol | - | WP_077812729.1 | -
MOHMT: 3-methyl-2-oxobutanoate hydroxymethyltransferase | 3-Methyl-2-oxobutanoate + H2O + 5,10-Methylenetetrahydrofolate => 2-Dehydropantoate + 5,6,7,8-Tetrahydrofolate | cytosol | 2.1.2.11 | WP_077812254.1 | -
DPR: 2-dehydropantoate 2-reductase | 2-Dehydropantoate + H+ + Nicotinamide adenine dinucleotide phosphate - reduced => Nicotinamide adenine dinucleotide phosphate + (R)-Pantoate | cytosol | 1.1.1.169 | WP_077814517.1 | -
NADDP: NAD diphosphatase | H2O + Nicotinamide adenine dinucleotide => AMP + 2 H+ + NMN | cytosol | 3.6.1.9 | WP_077812093.1 | -
NMNAT: Nicotinamide-nucleotide adenylyltransferase | ATP + H+ + NMN => Nicotinamide adenine dinucleotide + Diphosphate | cytosol | 2.7.7.18 | WP_077813128.1 | -
NADK: NAD kinase | ATP + Nicotinamide adenine dinucleotide => ADP + H+ + Nicotinamide adenine dinucleotide phosphate | cytosol | 2.7.1.23 | WP_077812062.1 | -
NNAM: Nicotinamidase | H2O + Nicotinamide => Nicotinate + Ammonium | cytosol | 3.5.1.19 | WP_077813251.1 or WP_077814504.1 | -
RNMK: Ribosylnicotinamide kinase | ATP + N Ribosylnicotinamide C11H15N2O5 => ADP + H+ + NMN | cytosol | 2.7.1.22 | WP_077812966.1 | -

Genes: WP_077811744.1, WP_077811704.1, WP_077814303.1, WP_077811703.1, WP_077814300.1, WP_077813701.1, WP_077813043.1, WP_077814025.1, WP_077811911.1, WP_077812858.1, WP_077812878.1, WP_077811694.1, WP_077813034.1, WP_077812483.1, WP_077811765.1, WP_077812496.1, WP_077813194.1, WP_077814145.1, WP_077813172.1, WP_077814206.1, WP_077811691.1, WP_077812918.1, WP_077812924.1, WP_077812945.1, WP_077814451.1, WP_077812676.1, WP_077813336.1, WP_077812794.1, WP_077813224.1, WP_077813396.1, WP_077813988.1, WP_077813667.1, WP_077814338.1, WP_077812726.1, WP_077814517.1, WP_077813471.1, WP_077811788.1, WP_077813980.1, WP_077812200.1, WP_077811549.1, WP_077813879.1, WP_077811567.1, WP_077813149.1, WP_077814273.1, WP_077813479.1, WP_077812785.1, WP_077812990.1, WP_077813055.1, WP_077813394.1, WP_077812150.1, WP_077813097.1, WP_077813334.1, WP_077813415.1, WP_077812976.1, WP_077813645.1, WP_077813412.1, WP_077811649.1, WP_077813481.1, WP_077811800.1, WP_077814026.1, WP_077813088.1, WP_077814541.1, WP_077811802.1, WP_077812729.1, WP_077812601.1, WP_077811710.1, WP_077812330.1, WP_077814459.1, WP_077813628.1, WP_077812254.1, WP_077812137.1, WP_077813627.1, WP_077812093.1, WP_077812062.1, WP_077813128.1, WP_077813251.1, WP_077814504.1, WP_077812452.1, WP_077812253.1, WP_077812699.1, WP_077812357.1, WP_077813312.1, WP_077812306.1, WP_077812307.1, WP_077813384.1, WP_077813295.1, WP_077813207.1, WP_077813044.1, WP_077814039.1, WP_077813514.1, WP_077814282.1, WP_077814302.1, WP_077811913.1, WP_077811912.1, WP_077812966.1, WP_077811797.1, WP_077811798.1, WP_077811799.1, WP_077813106.1, WP_077814193.1, WP_077812201.1, WP_077812607.1, WP_077812292.1, WP_077813000.1, WP_077813001.1, WP_077813472.1, WP_077814037.1